Organism: Blastomyces parvus. Proteins placed by automatic annotation (unreviewed entries).

Member: tRNA (guanine(46)-N(7))-methyltransferase (EC 2.1.1.33). Genes: TRM8 (GX51_04778, A0A2B7WS38)
  guanosine(46) in tRNA + S-adenosyl-L-methionine = N(7)-methylguanosine(46) in tRNA + S-adenosyl-L-homocysteine [RHEA:42708]
Other members. Genes: GX51_02143 (A0A2B7XE16)

Pathway: N(7)-methylguanine-tRNA biosynthesis (trna modification) in Blastomyces parvus.
